(R)-pantothenate biosynthesis in Nannizzia gypsea CBS 118893

Class: Cofactor biosynthesis. Proteins placed by automatic annotation (unreviewed entries).

Sub-pathway: (R)-pantoate from 3-methyl-2-oxobutanoate
Step 1 of 2: 3-methyl-2-oxobutanoate hydroxymethyltransferase (EC 2.1.2.11). Genes: MGYG_07939 (E4V4L4)
  (6R)-5,10-methylene-5,6,7,8-tetrahydrofolate + 3-methyl-2-oxobutanoate + H2O = 2-dehydropantoate + (6S)-5,6,7,8-tetrahydrofolate [RHEA:11824]

Sub-pathway: (R)-pantothenate from (R)-pantoate and beta-alanine
Step 1 of 1: pantoate--beta-alanine ligase (AMP-forming) (EC 6.3.2.1). Genes: MGYG_03222 (E4URK9)
  (R)-pantoate + beta-alanine + ATP = (R)-pantothenate + AMP + diphosphate + H(+) [RHEA:10912]
